Pathway: Glutathione metabolism - Dellaglioa kimchii
KEGG pathway dki00480
Organism: Dellaglioa kimchii (Prokaryotes > Bacteria > Bacilli > Dellaglioa)
Derived from the reference map by orthology, which does not show that the pathway is active here.
Only part of this genome's gene assignments is listed here.
Class: Metabolism > Metabolism of other amino acids

Reactions
  L-Glutamate => gamma-L-Glutamyl-L-cysteine. ATP + L-Glutamate + L-Cysteine <=> ADP + Orthophosphate + gamma-L-Glutamyl-L-cysteine (R00894, EC 6.3.2.2). Catalysed by glutamate---cysteine ligase / glutathione synthase: gshAB (ACE83Q_01310).
  gamma-L-Glutamyl-L-cysteine => Glutathione. ATP + gamma-L-Glutamyl-L-cysteine + Glycine <=> ADP + Orthophosphate + Glutathione (R00497, EC 6.3.2.3). Catalysed by glutamate---cysteine ligase / glutathione synthase: gshAB.
  NADP+ => NADPH. 6-Phospho-D-gluconate + NADP+ <=> D-Ribulose 5-phosphate + CO2 + NADPH + H+ (R01528, EC 1.1.1.44). Catalysed by 6-phosphogluconate dehydrogenase: gndA (ACE83Q_03160).
  NADP+ => NADPH. beta-D-Glucose 6-phosphate + NADP+ <=> D-Glucono-1,5-lactone 6-phosphate + NADPH + H+ (R02736, EC 1.1.1.363, 1.1.1.49). Catalysed by glucose-6-phosphate 1-dehydrogenase: zwf (ACE83Q_03855).
